L-arginine biosynthesis in Flavobacterium cheniae

Class: Amino-acid biosynthesis. Proteins placed by automatic annotation (unreviewed entries).

Sub-pathway: carbamoyl phosphate from bicarbonate
Step 1 of 1: carbamoyl-phosphate synthase (glutamine-hydrolyzing) (EC 6.3.5.5). Genes: carA (IP97_00656, A0A562KP86)
  hydrogencarbonate + L-glutamine + 2 ATP + H2O = carbamoyl phosphate + L-glutamate + 2 ADP + phosphate + 2 H(+) [RHEA:18633]
  L-glutamine + H2O = L-glutamate + NH4(+) [RHEA:15889]
